# Photosynthesis - Oscillatoria nigro-viridis
KEGG pathway oni00195
Organism: Oscillatoria nigro-viridis (Prokaryotes > Bacteria > Cyanobacteriota > Phormidium)
Derived from the reference map by orthology, which does not show that the pathway is active here.
Class: Metabolism > Energy metabolism

Photosynthesis in green plants and specialized bacteria is the process of utilizing light energy to synthesize organic compounds from carbon dioxide and water. It consists of the light dependent part (light reaction) and the light independent part (dark reaction, carbon fixation). The light reaction takes place in thylakoid, a membrane-bound compartment inside chloroplasts and cyanobacteria. The light energy is used by photosystems I and II to generate proton motive force and reducing power (NADPH or NADH). The proton motive force is used by ATP synthase to generate ATP, essentially in the same way as the mitochondrial respiratory chain. The supplies of ATP and NAD(P)H are then used to fix carbon dioxide.

Reactions
* Plastoquinol + Oxidized plastocyanin => Plastoquinone + Reduced plastocyanin. Plastoquinol + 2 Oxidized plastocyanin + 2 H+ <=> Plastoquinone + 2 Reduced plastocyanin + 4 H+ (R03817, EC 7.1.1.6). Catalysed by cytochrome b6-f complex iron-sulfur subunit: Osc7112_1417, Osc7112_1984.
* Plastoquinone + H2O => Plastoquinol + Oxygen. 2 H2O + 2 Plastoquinone + 4 hn <=> Oxygen + 2 Plastoquinol (R09503, EC 1.10.3.9). Catalysed by photosystem II P680 reaction center D1 protein: Osc7112_1359, Osc7112_1569, Osc7112_1804, Osc7112_2216, Osc7112_2343, Osc7112_2347, Osc7112_4713; photosystem II P680 reaction center D2 protein: Osc7112_1318, Osc7112_3029.
* Reduced plastocyanin + Oxidized ferredoxin => Oxidized plastocyanin + Reduced ferredoxin. Reduced plastocyanin + Oxidized ferredoxin + hn <=> Oxidized plastocyanin + Reduced ferredoxin (R09542, EC 1.97.1.12). Catalysed by photosystem I P700 chlorophyll a apoprotein A1: Osc7112_2068; photosystem I P700 chlorophyll a apoprotein A2: Osc7112_2067; photosystem I iron-sulfur center: Osc7112_2227.

Other genes on the map
* Osc7112_0976: photosystem II chlorophyll-binding protein CP47 [K02704]
* Osc7112_1317: photosystem II 44 kDa subunit reaction center protein [K02705]
* Osc7112_3192: Cytochrome b559 subunit alpha [K02707]
* Osc7112_3193: Cytochrome b559 subunit beta [K02708]
* Osc7112_2250: Photosystem II reaction center protein H [K02709]
* Osc7112_0644: Photosystem II reaction center protein I [K02710]
* Osc7112_3195: Photosystem II reaction center protein J [K02711]
* Osc7112_3581: Photosystem II reaction center protein K [K02712]
* Osc7112_3194: Photosystem II reaction center protein L [K02713]
* Osc7112_4193: Photosystem II reaction center protein M [K02714]
* Osc7112_1687: photosystem II manganese-stabilizing protein PsbO [K02716]
* Osc7112_4727: photosystem II oxygen evolving complex protein PsbP [K02717]
* Osc7112_0977: Photosystem II reaction center protein T [K02718]
* Osc7112_4738: Photosystem II 12 kDa extrinsic protein [K02719]
* Osc7112_4835: photosystem II cytochrome PsbV2 [K02720]
* Osc7112_4836: Cytochrome c-550 [K02720]
* Osc7112_3325: Photosystem II reaction center X protein [K02722]
* Osc7112_0610: Photosystem II protein Y [K02723]
* Osc7112_3780: Photosystem II reaction center protein Z [K02724]
* Osc7112_2013: photosystem II protein Psb27 [K08902]
* Osc7112_1487: Photosystem II reaction center Psb28 protein [K08903]
* Osc7112_5843: photosystem I protein PsaD [K02692]
* Osc7112_4583: Photosystem I reaction center subunit IV [K02693]
* Osc7112_0987: photosystem I reaction center protein PsaF subunit III [K02694]
* Osc7112_0761: photosystem I reaction center subunit VIII [K02696]
* Osc7112_0988: Photosystem I reaction center subunit IX [K02697]
* Osc7112_0307: photosystem I reaction center subunit X-like protein [K02698]
* Osc7112_3434: Photosystem I reaction center subunit PsaK [K02698]
* Osc7112_5079: Photosystem I reaction center subunit PsaK [K02698]
* Osc7112_0762: photosystem I reaction centre subunit XI PsaL [K02699]
* Osc7112_0904: Photosystem I reaction center subunit XII [K02700]
* Osc7112_4551: photosystem one PsaX [K02702]
* Osc7112_1985: Apocytochrome f [K02634]
* Osc7112_0899: Cytochrome b6 [K02635]
* Osc7112_0898: Cytochrome b6-f complex subunit 4 [K02637]
* Osc7112_0243: Cytochrome b6-f complex subunit 5 [K02640]
* Osc7112_1295: Cytochrome b6-f complex subunit 6 [K02642]
* Osc7112_0381: Cytochrome b6-f complex subunit 7 [K02643]
* Osc7112_1075: ferredoxin (2Fe-2S) [K02639]
* Osc7112_1853: ferredoxin (2Fe-2S) [K02639]
* Osc7112_3946: ferredoxin (2Fe-2S) [K02639]
* Osc7112_4817: ferredoxin (2Fe-2S) [K02639]
* Osc7112_5854: Ferredoxin--NADP(+) reductase [K02641; EC 1.18.1.2]
* Osc7112_3243: cytochrome c class I [K08906]
* Osc7112_4834: Cytochrome c6 [K08906]
* Osc7112_1558: ATP synthase F1 subcomplex epsilon subunit [K02114]
* Osc7112_1559: ATP synthase F1 subcomplex beta subunit [K02112; EC 7.1.2.2, 7.2.2.1]
* Osc7112_1842: ATP synthase F1 subcomplex gamma subunit [K02115]
* Osc7112_1841: ATP synthase F1 subcomplex alpha subunit [K02111; EC 7.1.2.2, 7.2.2.1]
* Osc7112_1840: ATP synthase F1 subcomplex delta subunit [K02113]
* Osc7112_1838: ATP synthase F0 subcomplex B' subunit [K02109]
* Osc7112_1839: ATP synthase subunit b [K02109]
* Osc7112_1837: ATP synthase F0 subcomplex C subunit [K02110]
* Osc7112_1836: ATP synthase subunit a [K02108]

Modules complete in this genome
* F-type ATPase, prokaryotes and chloroplasts (M00157)
* Photosystem II (M00161)
* Photosystem I (M00163)
